# External stimuli response > light > UV-A/blue light > cryptochrome-mediated photoperception > cryptochrome-signalling inhibitor (BIC)

Organism: Anthoceros agrestis
Source: MapMan bin assignment (PLAZA 5.0)

Genes assigned to this bin (1):
- AagrBONN_evm.TU.Sc2ySwM_368.476

Identifier: 26.1.2.1.3
Parent bin: External stimuli response > light > UV-A/blue light > cryptochrome-mediated photoperception
